Organism: Chitinophaga barathri. Proteins placed by automatic annotation (unreviewed entries).

Sub-pathway: 7,8-diaminononanoate from 8-amino-7-oxononanoate (SAM route)
Step 1 of 1: adenosylmethionine--8-amino-7-oxononanoate transaminase (EC 2.6.1.62). Genes: bioA (EG028_25680, A0A3N4M9H9)
  (8S)-8-amino-7-oxononanoate + S-adenosyl-L-methionine = S-adenosyl-4-methylsulfanyl-2-oxobutanoate + (7R,8S)-7,8-diammoniononanoate [RHEA:16861]

Sub-pathway: biotin from 7,8-diaminononanoate
Step 1 of 2: dethiobiotin synthase (EC 6.3.3.3). Genes: bioD (EG028_00085, A0A3N4N533)
  (7R,8S)-7,8-diammoniononanoate + CO2 + ATP = (4R,5S)-dethiobiotin + ADP + phosphate + 3 H(+) [RHEA:15805]
  (7R,8S)-8-amino-7-(carboxyamino)nonanoate + ATP = (4R,5S)-dethiobiotin + ADP + phosphate + H(+) [RHEA:63684]
Step 2 of 2: biotin synthase (EC 2.8.1.6). Genes: bioB (EG028_27795, A0A3N4M9A6)
  (4R,5S)-dethiobiotin + (sulfur carrier)-SH + 2 reduced [2Fe-2S]-[ferredoxin] + 2 S-adenosyl-L-methionine = (sulfur carrier)-H + biotin + 2 5'-deoxyadenosine + 2 L-methionine + 2 oxidized [2Fe-2S]-[ferredoxin] [RHEA:22060]

Pathway: biotin biosynthesis (cofactor biosynthesis) in Chitinophaga barathri.
